Organism: Helcococcus kunzii ATCC 51366. Proteins placed by automatic annotation (unreviewed entries).

Sub-pathway: S-adenosyl-L-methionine from L-methionine
Step 1 of 1: methionine adenosyltransferase (EC 2.5.1.6). Genes: metK (HMPREF9709_00392, H3NM31)
  L-methionine + ATP + H2O = S-adenosyl-L-methionine + phosphate + diphosphate [RHEA:21080]

Pathway: S-adenosyl-L-methionine biosynthesis (amino-acid biosynthesis) in Helcococcus kunzii ATCC 51366.
